106648.100 (emmamglass/ProbioticsAndWomensHealth), a genome-scale metabolic model of Acinetobacter bereziniae: subsystems with one or two reactions
The model file names no subsystems; reactions are grouped by the subsystem or pathway that their identifiers have in BiGG, VMH, KEGG or MetaCyc, so a group may be only a fragment of its pathway.
Gene identifiers with a prefix, such as aber:BSR55_00655, appear to be sequence matches in KEGG and can belong to other species.

beta-alanine biosynthesis II
1. Propionate--Coa Ligase, EC 6.2.1.1, 6.2.1.17
   ATP + CoA + Propionate → Propionyl-CoA + PPi + AMP + H+  (cytosol)
   Genes: aber:BSR55_00655 or aber:BSR55_12745 or aber:BSR55_10900 or thc:TCCBUS3UF1_8380

Synthesis and degradation of ketone bodies
1. 3-Hydroxybutanoate:Nad+ Oxidoreductase, Glyoxysome, EC 1.1.1.30
   (R)-3-Hydroxybutanoate + NAD ⇌ NADH + H+ + Acetoacetate  (cytosol)
   Genes: fha:CDV26_10570 or aber:BSR55_05545
2. Succinyl-Coa:Acetoacetate Coa-Transferase, EC 2.8.3.5
   Acetoacetate + Succinyl-CoA ⇌ Acetoacetyl-CoA + Succinate  (cytosol)
   Genes: aber:BSR55_05525 or aber:BSR55_15680 or aber:BSR55_15685 or aber:BSR55_05530

superpathway of cytosolic glycolysis (plants), pyruvate dehydrogenase and TCA cycle
1. 2-Oxoglutarate dehydrogenase complex, EC 1.2.1.M9, 1.2.4.2, 1.8.1.4
   NAD + CoA + 2-Oxoglutarate ⇌ NADH + CO2 + Succinyl-CoA  (cytosol)
   Genes: aber:BSR55_15480 or aber:BSR55_16335 or aber:BSR55_15470 or aber:BSR55_17875 or aber:BSR55_15475

Phenylpropanoid biosynthesis
1. Beta-D-Glucosyl-2-Coumarinate Glucohydrolase, EC 3.2.1.21
   beta-D-Glucosyl-2-coumarinate + H2O ⇌ beta-D-Glucose + 2-Coumarinate  (cytosol)
   Genes: lxy:O159_27230
2. S-Adenosyl-L-Methionine:Caffeoyl-Coa 3-O-Methyltransferase, EC 2.1.1.104
   5-Hydroxyferuloyl-CoA + S-Adenosyl-L-methionine ⇌ Sinapoyl-CoA + S-Adenosyl-homocysteine + H+  (cytosol)
   Genes: rca:Rcas_1933 or loki:Lokiarch_34910

Novobiocin biosynthesis
1. rxn04579, EC 1.13.11.83
   3-Dimethylallyl-4-hydroxyphenylpyruvate + O2 → 3-Dimethylallyl-4-hydroxymandelic acid + CO2  (cytosol)
   Genes: ag:AAF67511
2. rxn07160, EC 1.13.12.23
   O2 + 3-Dimethylallyl-4-hydroxymandelic acid → 3-Dimethylallyl-4-hydroxybenzoate + H2O + CO2  (cytosol)
   Genes: ag:AAF67511

pyruvate fermentation to acetate and lactate I
1. Pyruvate Dehydrogenase, EC 1.2.1.-, 1.2.1.M10, 1.2.4.1
   NAD + CoA + Pyruvate ⇌ NADH + CO2 + Acetyl-CoA  (cytosol)
   Genes: aber:BSR55_20325 or pau:PA14_10240 or aber:BSR55_16335 or aber:BSR55_20320 or aber:BSR55_15470 or aber:BSR55_16340 or aber:BSR55_17875 or ppd:Ppro_1027 or nou:Natoc_0874

Carbon fixation in photosynthetic organisms
1. Transketolase, Putative, EC 2.2.1.1
   D-fructose-6-phosphate + Glyceraldehyde3-phosphate ⇌ D-Xylulose5-phosphate + D-Erythrose4-phosphate  (cytosol)
   Genes: aber:BSR55_12540 or acd:AOLE_14495 or abaa:IX88_06860
2. Sedoheptulose 1,7-Bisphosphate D-Glyceraldehyde-3-Phosphate-Lyase, EC 4.1.2.-, 4.1.2.13
   Glycerone-phosphate + D-Erythrose4-phosphate ⇌ Sedoheptulose 1,7-bisphosphate  (cytosol)
   Genes: aber:BSR55_09765

base-degraded thiamine salvage
1. 4-amino-5-aminomethyl-2-methylpyrimidine aminohydrolase, EC 3.5.99.2
   NH3 + Toxopyrimidine → (4-amino-2-methylpyrimidin-5-yl)methanaminium + H2O + H+  (cytosol)
   Genes: aber:BSR55_20210

Biosynthesis of ansamycins
1. 1-deoxy-1-imino-D-erythrose 4-phosphate synthase, EC 2.2.1.1
   ribose-5-phosphate + Aminofructose 6-phosphate ⇌ Iminoerythrose 4-phosphate + Sedoheptulose7-phosphate  (cytosol)
   Genes: aber:BSR55_12540 or acd:AOLE_14495 or abaa:IX88_06860

Aminoacyl-tRNA biosynthesis
1. Glu-Trna(Gln):L-Glutamine Amido-Ligase(Adp-Forming), EC 6.3.5.7
   Glu-tRNA(Gln) + H2O + ATP + L-Glutamine ⇌ Gln-tRNA(Gln) + ADP + Phosphate + L-Glutamate + H+  (cytosol)
   Genes: aber:BSR55_15950 or aber:BSR55_15945 or aber:BSR55_15940 or aber:BSR55_14855 or aber:BSR55_03565
2. Asp-tRNA(Asn):L-glutamine amido-ligase (ADP-forming), EC 6.3.5.6
   Asn-tRNA(Asn) + ADP + Phosphate + L-Glutamate + 2 H+ ⇌ Asp-tRNA(Asn) + H2O + ATP + L-Glutamine  (cytosol)
   Genes: aber:BSR55_15950 or aber:BSR55_15945 or aber:BSR55_15940 or aber:BSR55_14855 or aber:BSR55_03565

D-Alanine metabolism
1. ALAR, EC 5.1.1.1
   L-Alanine ⇌ D-Alanine  (cytosol)
   Genes: aber:BSR55_12915 or aber:BSR55_17235 or rrs:RoseRS_2559
2. ALAALAr, EC 6.3.2.4
   2 D-Alanine + ATP → ADP + Phosphate + H+ + Ala-Ala  (cytosol)
   Genes: aber:BSR55_20360 or elm:ELI_4118 or aber:BSR55_19215

C5-Branched dibasic acid metabolism
1. Itaconate--CoA ligase (ADP-forming), EC 6.2.1.5
   Itaconate + ATP + CoA ⇌ Itaconyl-CoA + ADP + Phosphate  (cytosol)
   Genes: aber:BSR55_15465 or aber:BSR55_15460

Steroid degradation
1. 3-Hydroxy-9,10-Secoandrosta-1,3,5(10)-Triene-9,17-Dione,Fmnh2:Oxygen Oxidoreductase, EC 1.14.14.12
   3-HSA + FMNH2 + O2 → 3,4-Dihydroxy-9,10-secoandrosta-1,3,5(10)-triene-9,17-dione + H2O + FMN  (cytosol)
   Genes: pcq:PcP3B5_37050 or rdi:CMV14_16800 or dlu:A6035_03435 or bge:BC1002_4695 or sini:GT972_14820
2. Androsta-1,4-Diene-3,17-Dione,Nadh:Oxygen Oxidoreductase (9Alpha-Hydroxylating), EC 1.14.13.142
   1,4-Androstadiene-3,17-dione + NADH + O2 + H+ → 9alpha-Hydroxyandrosta-1,4-diene-3,17-dione + H2O + NAD  (cytosol)
   Genes: vaf:D1115_22765

unsaturated, even numbered fatty acid beta-oxidation
1. Atech2, EC 4.2.1.119, 4.2.1.17, 4.2.1.55
   3-Hydroxybutanoyl-CoA ⇌ H2O + Crotonyl-CoA  (cytosol)
   Genes: aber:BSR55_04705 or pspg:AK823_06965 or aber:BSR55_10890 or dex:HWD60_13890 or lfa:LFA_0934

molybdenum cofactor biosynthesis
1. ATP:molybdopterin adenylyltransferase, EC 2.7.7.75
   Molybdopterin + ATP ⇌ 5'-O-{[({[(5aR,8R,9aR)-2-amino-4-oxo-6-sulfanyl-7-sulfido-3,5,5a,8,9a,10-hexahydro-4H-pyrano[3,2-g]pteridin-8-yl]methoxy}phosphinato)oxy]phosphinato}adenosine + PPi  (cytosol)
   Genes: rpne:NCTC8284_03738 or tmai:FVE67_01510
2. Adenylyl-Molybdopterin:Molybdate Molybdate Transferase (Amp-Forming), EC 2.10.1.1
   Molybdate + 5'-O-{[({[(5aR,8R,9aR)-2-amino-4-oxo-6-sulfanyl-7-sulfido-3,5,5a,8,9a,10-hexahydro-4H-pyrano[3,2-g]pteridin-8-yl]methoxy}phosphinato)oxy]phosphinato}adenosine + H+ ⇌ Mo-molybdopterin + H2O + AMP  (cytosol)
   Genes: lxl:KDY119_02433 or iva:Isova_2221 or aai:AARI_04680 or aber:BSR55_14245 or dug:HH213_04450 or acib:ACBT_0996

Penicillin and cephalosporin biosynthesis
1. rxn03327, EC 1.21.3.1
   ACV + O2 → Isopenicillin N + 2 H2O  (cytosol)
   Genes: psuu:Psuf_059690
2. Penicillin amidohydrolase, EC 3.5.1.11
   Penam + H2O ⇌ 6-Aminopenicillanate + Carboxylic acid  (cytosol)
   Genes: aber:BSR55_08125

citrate lyase activation
1. Atp:3'-Dephospho-Coa 5-Triphosphoribosyltransferase, EC 2.4.2.52, 2.7.8.25
   ATP + Dephospho-CoA ⇌ 2'-(5''-triphosphoribosyl)-3'-dephospho-CoA + Adenine  (cytosol)
   Genes: auh:AWM75_07060

superpathway of (Kdo)2-lipid A biosynthesis
1. D-Arabinose-5-Phosphate Aldose-Ketose-Isomerase, EC 5.3.1.13
   D-Ribulose5-phosphate ⇌ D-Arabinose5-phosphate  (cytosol)
   Genes: aber:BSR55_13645

Butirosin and neomycin biosynthesis
1. FMN reductase, EC 1.5.1.-, 1.5.1.29, 1.5.1.38
   NADPH + FMN + H+ ⇌ NADP + FMNH2  (cytosol)
   Genes: aber:BSR55_00675 or ava:Ava_2443

Inositol phosphate metabolism
1. 1D-myo-Inositol 1-phosphate phosphohydrolase, EC 3.1.3.25
   Inositol 1-phosphate + H2O → Phosphate + L-Inositol  (cytosol)
   Genes: aber:BSR55_02145
2. 1D-myo-Inositol 4-phosphate phosphohydrolase, EC 3.1.3.25
   Inositol 4-phosphate + H2O → Phosphate + L-Inositol  (cytosol)
   Genes: aber:BSR55_02145

Lipoic acid metabolism
1. octanoyl-[acp]:protein N6-octanoyltransferase, EC 2.3.1.181
   Apoprotein + Octanoyl-ACP ⇌ Protein N6-(octanoyl)lysine + H+ + ACP  (cytosol)
   Genes: haxi:HAALTHF_41350n or aber:BSR55_05010

cyanate degradation
1. Carbonic acid hydro-lyase, EC 4.2.1.1
   H+ + H2CO3 ⇌ H2O + CO2  (cytosol)
   Genes: aber:BSR55_04735 or fsy:FsymDg_3559 or alg:AQULUS_11450

sulfide oxidation III (persulfide dioxygenase)
1. S-sulfanylglutathione:oxygen oxidoreductase, EC 1.13.11.18
   S-Sulfanylglutathione + H2O + O2 → GSH + H+ + Sulfite  (cytosol)
   Genes: tsn:W908_08195 or hyr:BSY239_289

Ethylbenzene degradation
1. R05506, EC 2.3.1.-, 2.3.1.16
   Benzoyl acetyl-CoA + CoA ⇌ Benzoyl-CoA + Acetyl-CoA  (cytosol)
   Genes: aber:BSR55_19745 or aber:BSR55_05700

Kdo transfer to lipid IVA III (Chlamydia)
1. Cmp-3-Deoxy-D-Manno-Oct-2-Ulosonate:(Kdo)2-Lipid Iva 3-Deoxy-D-Manno-Oct-2-Ulosonate Transferase [(2->8) Glycosidic Bond-Forming], EC 2.4.99.14
   CMP-KDO + kdo2-lipid iva ⇌ Kdo3-lipid IVA + CMP + H+  (cytosol)
   Genes: aber:BSR55_00635

lactose degradation II
1. 3-Ketolactose Hydrolase, EC 3.2.1.23
   3-Ketolactose + H2O ⇌ 3-Keto-beta-D-galactose + beta-D-Glucose  (cytosol)
   Genes: lrs:PX52LOC_03356

acetyl-CoA fermentation to butanoate II
1. (S)-3-Hydroxybutanoyl-CoA:NADP+ oxidoreductase, EC 1.1.1.157, 1.1.1.36
   3-Hydroxybutanoyl-CoA + NADP ⇌ NADPH + H+ + Acetoacetyl-CoA  (cytosol)
   Genes: aber:BSR55_08035

enterobacterial common antigen biosynthesis
1. Udp-N-Acetyl-D-Glucosamine:Undecaprenyl-Phosphate N-Acetyl-D-Glucosamine Phosphotransferase, EC 2.7.8.33
   UDP-N-acetylglucosamine + Undecaprenylphosphate ⇌ Undecaprenyl diphospho N-acetyl-glucosamine + UMP  (cytosol)
   Genes: gur:Gura_3046

Biosynthesis of siderophore group nonribosomal peptides
1. Isochorismate Pyruvate-Lyase (Salicylate-Forming), EC 4.2.99.21
   Isochorismate → SALC + Pyruvate  (cytosol)
   Genes: aber:BSR55_21040

trehalose degradation I (low osmolarity)
1. R06113, EC 3.2.1.122, 3.2.1.93
   H2O + Trehalose 6-phosphate ⇌ beta-D-Glucose + beta-D-Glucose 6-phosphate  (cytosol)
   Genes: elp:P12B_c3817

Biosynthesis of vancomycin group antibiotics
1. rxn04482
   (S)-4-Hydroxymandelate + FMN ⇌ 4-Hydroxybenzoylformate + FMNH2  (cytosol)
   Genes: aber:BSR55_17750

gallate degradation II
1. Gallate:oxygen 3,4-oxidoreductase (decyclizing), EC 1.13.11.3
   Gallate + O2 → 2-Pyrone-4,6-dicarboxylate + H2O + H+  (cytosol)
   Genes: aber:BSR55_05730 or aber:BSR55_05725

Glycosphingolipid biosynthesis - ganglio series
1. N-Acetyl-D-galactosaminyl-(N-acetylneuraminyl)-D-galactosyl-D- glucosylceramide N-acetylhexosaminohydrolase, EC 3.2.1.52
   GM2 + H2O ⇌ N-Acetyl-beta-D-galactosamine + GM3  (cytosol)
   Genes: gdj:Gdia_1396

superpathway of seleno-compound metabolism
1. O3-Acetyl-L-serine acetate-lyase (adding hydrogen sulfide), EC 2.5.1.47
   O-Acetyl-L-serine + Selenide ⇌ Selenocysteine + Acetate  (cytosol)
   Genes: aber:BSR55_11370 or pfla:Pflav_073950

Phosphonate and phosphinate metabolism
1. acetyl-CoA:demethylphosphinothricin N-acetyltransferase, EC 2.3.1.-, 2.3.1.183
   Demethylphosphinothricin + Acetyl-CoA ⇌ N-Adpt + CoA + H+  (cytosol)
   Genes: rfo:REIFOR_00005

Dioxin degradation
1. Salicylate Nadh Oxygen Oxidoreductase 1 Hydroxylating Decarboxylating, EC 1.14.13.1
   NADH + O2 + 2 H+ + SALC → H2O + NAD + CO2 + Catechol  (cytosol)
   Genes: aber:BSR55_10845

Polycyclic aromatic hydrocarbon degradation
1. 1-Hydroxy-2-Naphthoate,Nadh:Oxygen Oxidoreductase (2-Hydroxylating, Decarboxylating), EC 1.14.13.1, 1.14.13.135
   1-Hydroxy-2-naphthoate + NADH + O2 + 2 H+ → 1,2-Naphthalenediol + H2O + NAD + CO2  (cytosol)
   Genes: aber:BSR55_10845

iron reduction and absorption
1. RXN-9458.ce
   2 Fe2+ [extracellular] ⇌ 2 Fe2+ [cytosol]

superpathway of phospholipid biosynthesis I (bacteria)
1. Acyl-Coa:Sn-Glycerol-3-Phosphate 1-O-Acyltransferase, EC 2.3.1.15
   strcoa + Glycerol-3-phosphate ⇌ 1-octadecanoyl-sn-glycerol 3-phosphate + CoA  (cytosol)

L-methionine biosynthesis IV (archaea)
1. rxn41427_c, EC 2.8.1.m
   3 H+ + H2S + L-Aspartate4-semialdehyde + 2 Reduced-ferredoxins ⇌ H2O + Homocysteine + 2 Oxidized-ferredoxins  (cytosol)

L-lysine biosynthesis I
1. L-Aspartate-4-Semialdehyde Hydro-Lyase (Adding Pyruvate And Cyclizing), EC 4.2.1.52
   Pyruvate + L-Aspartate4-semialdehyde → Dihydrodipicolinate + 2 H2O + H+  (cytosol)

assimilatory sulfate reduction II
1. SULFITE-REDUCTASE-FERREDOXIN-RXN, EC 1.8.7.1
   3 H2O + H2S + 6 Oxidized-ferredoxins ⇌ 6 H+ + Sulfite + 6 Reduced-ferredoxins  (cytosol)